Organism: Coffea canephora
Source: MapMan bin assignment (PLAZA 5.0)

Genes assigned to this bin (2):
- Cc02_g20940
- Cc00_g07670

MapMan bin: Protein homeostasis > ubiquitin-proteasome system > ubiquitin-fold protein deconjugation > SUMO deconjugation > protease (SPF)
Identifier: 19.2.3.2.2
Parent bin: Protein homeostasis > ubiquitin-proteasome system > ubiquitin-fold protein deconjugation > SUMO deconjugation
